A KEGG organism pathway
Organism: Panacibacter ginsenosidivorans (Prokaryotes > Bacteria > Bacteroidota > Panacibacter)
Genes are placed on KEGG's reference pathway by orthology. The organism may not use every step.

Genes
* mfd (FRZ67_12365): transcription-repair coupling factor [K03723; EC 5.6.2.4]
* uvrA (FRZ67_01325): excinuclease ABC subunit UvrA [K03701]
* uvrA (FRZ67_07420): excinuclease ABC subunit A [K03701]
* uvrB (FRZ67_09680): excinuclease ABC subunit UvrB [K03702]
* FRZ67_09475: excinuclease ABC subunit C [K03703]
* FRZ67_15260: ATP-dependent helicase [K03657; EC 5.6.2.4]
* FRZ67_13340: AAA family ATPase [K03657; EC 5.6.2.4]
* polA (FRZ67_14155): DNA polymerase I [K02335; EC 2.7.7.7]
* ligA (FRZ67_08310): NAD-dependent DNA ligase LigA [K01972; EC 6.5.1.2]

The pathway described above: Nucleotide excision repair - Panacibacter ginsenosidivorans
KEGG pathway pgin03420
Class: Genetic Information Processing > Replication and repair

Nucleotide excision repair (NER) is a mechanism to recognize and repair bulky DNA damage caused by compounds, environmental carcinogens, and exposure to UV-light. In humans hereditary defects in the NER pathway are linked to at least three diseases: xeroderma pigmentosum (XP), Cockayne syndrome (CS), and trichothiodystrophy (TTD). The repair of damaged DNA involves at least 30 polypeptides within two different sub-pathways of NER known as transcription-coupled repair (TCR-NER) and global genome repair (GGR-NER). TCR refers to the expedited repair of lesions located in the actively transcribed strand of genes by RNA polymerase II (RNAP II). In GGR-NER the first step of damage recognition involves XPC-hHR23B complex together with XPE complex (in prokaryotes, uvrAB complex). The following steps of GGR-NER and TCR-NER are similar.

Related pathways
* RNA polymerase
